Protein translocation > nucleus > nucleocytoplasmic transport > nuclear pore complex (NPC) > inner ring
Durio zibethinus, MapMan bin assignment (PLAZA 5.0)

Identifier: 23.5.1.1.2
Parent bin: Protein translocation > nucleus > nucleocytoplasmic transport > nuclear pore complex (NPC)
Child terms with annotated genes: Protein translocation > nucleus > nucleocytoplasmic transport > nuclear pore complex (NPC) > inner ring > scaffold nucleoporin (NUP205) (1); Protein translocation > nucleus > nucleocytoplasmic transport > nuclear pore complex (NPC) > inner ring > scaffold nucleoporin (NUP188) (2); Protein translocation > nucleus > nucleocytoplasmic transport > nuclear pore complex (NPC) > inner ring > scaffold nucleoporin (NUP155) (2); Protein translocation > nucleus > nucleocytoplasmic transport > nuclear pore complex (NPC) > inner ring > scaffold nucleoporin (CPR5) (1)

Protein translocation > nucleus > nucleocytoplasmic transport > nuclear pore complex (NPC) > inner ring > scaffold nucleoporin (NUP205) (1):
- Duzib168G2222

Protein translocation > nucleus > nucleocytoplasmic transport > nuclear pore complex (NPC) > inner ring > scaffold nucleoporin (NUP188) (2):
Duzib248G0147, Duzib248G1214

Protein translocation > nucleus > nucleocytoplasmic transport > nuclear pore complex (NPC) > inner ring > scaffold nucleoporin (NUP155) (2):
Duzib251G0538, Duzib268G0355

Protein translocation > nucleus > nucleocytoplasmic transport > nuclear pore complex (NPC) > inner ring > scaffold nucleoporin (CPR5) (1):
- Duzib147G0355
